# AP1M1
Organism: Homo sapiens
Evidence: text mining, prediction, high-throughput screens or automatic expansion of pathway diagrams; not curated as such by hand
Identifier: Q9BXS5
Protein name: AP-1 complex subunit mu-1

Text-mined or predicted regulation:
1. Transcription factors without a cited paper, each regulates transcription of AP1M1: ADNP, ASCL1, BHLHE22, HMGN3, HSF1, NR2F1, SNAPC4, SREBF2, ZNF92 [ReMap, DoRothEA confidence D]; CEBPA, E2F4 [ARACNe-GTEx, PAZAR, DoRothEA confidence D]; CTCF, EGR1, ESR1, FOXA1, GATA2, TAL1 [PAZAR, DoRothEA confidence D]; ETS1 [HOCOMOCO, JASPAR, PAZAR, DoRothEA confidence C]; GATA3, HNF4A [JASPAR, PAZAR, DoRothEA confidence C]